Organism: Prosthecobacter dejongeii. Proteins placed by automatic annotation (unreviewed entries).

Sub-pathway: ADP-L-glycero-beta-D-manno-heptose from D-glycero-beta-D-manno-heptose 7-phosphate
Step 4 of 4: ADP-glyceromanno-heptose 6-epimerase (EC 5.1.3.20). Genes: hldD (HNQ64_003206, A0A7W7YMI2)
  ADP-D-glycero-beta-D-manno-heptose = ADP-L-glycero-beta-D-manno-heptose [RHEA:17577]

Pathway: ADP-L-glycero-beta-D-manno-heptose biosynthesis (nucleotide-sugar biosynthesis) in Prosthecobacter dejongeii.
